Selenocysteinyl-tRNA(Sec) biosynthesis in Cerasibacillus quisquiliarum

Class: Aminoacyl-tRNA biosynthesis. Proteins placed by automatic annotation (unreviewed entries).

Sub-pathway: L-seryl-tRNA(Sec) from L-serine and tRNA(Sec)
Step 1 of 1: serine--tRNA ligase (EC 6.1.1.11). Genes: serS (CQU01_14820, A0A511UXB8)
  tRNA(Sec) + L-serine + ATP = L-seryl-tRNA(Sec) + AMP + diphosphate + H(+) [RHEA:42580]
  tRNA(Ser) + L-serine + ATP = L-seryl-tRNA(Ser) + AMP + diphosphate + H(+) [RHEA:12292]

Sub-pathway: selenocysteinyl-tRNA(Sec) from L-seryl-tRNA(Sec) (bacterial route)
Step 1 of 1: L-seryl-tRNA(Sec) selenium transferase (EC 2.9.1.1). Genes: selA (CQU01_19200, A0A511V2Y8)
  L-seryl-tRNA(Sec) + selenophosphate + H(+) = L-selenocysteinyl-tRNA(Sec) + phosphate [RHEA:22728]
